dTDP-N-acetylthomosamine biosynthesis

Organism: Escherichia coli Nissle 1917
Source: ECOL316435-WGSCyc 22.0 (computationally predicted pathway/genome database)

Reaction steps:
1. H+ + α-D-glucose 1-phosphate + dTTP => dTDP-α-D-glucose + diphosphate (EC 2.7.7.24; DTDPGLUCOSEPP-RXN)
   enzyme: Glucose-1-phosphate thymidylyltransferase, encoded by GNBM-4898, GNBM-4759, GNBM-3574
2. dTDP-α-D-glucose => H2O + dTDP-4-dehydro-6-deoxy-α-D-glucose (EC 4.2.1.46; DTDPGLUCDEHYDRAT-RXN)
   enzyme: dTDP-glucose 4,6-dehydratase, encoded by GNBM-3573
3. dTDP-4-dehydro-6-deoxy-α-D-glucose + L-glutamate => dTDP-α-D-fucosamine + 2-oxoglutarate (EC 2.6.1.59; RFFTRANS-RXN)
   no enzyme is linked to this step in the database
4. dTDP-α-D-fucosamine + acetyl-CoA => H+ + dTDP-4-acetamido-4,6-dideoxy-D-galactose + coenzyme A (EC 2.3.1.210; TDPFUCACTRANS-RXN)
   no enzyme is linked to this step in the database

Genes (4): GNBM-4898, GNBM-4759, GNBM-3574, GNBM-3573

Identifier: PWY-7315
Synonyms: dTDP-4-acetamido-α-D-fucose biosynthesis; dTDP-4-acetamido-4,6-dideoxy-α-D-galactose biosynthesis
Pathway class: dTDP-sugar Biosynthesis
Part of: enterobacterial common antigen biosynthesis
Linked pathways: dTDP-4-acetamido-4,6-dideoxy-D-galactose -> enterobacterial common antigen biosynthesis
Evidence: computational
